RNA processing > pre-mRNA splicing > U2-type-intron-specific major spliceosome > U2 small nuclear ribonucleoprotein particle (snRNP) > U2AF pre-RNA splicing auxiliary factor heterodimer
Tripterygium wilfordii, MapMan bin assignment (PLAZA 5.0)

Identifier: 16.2.1.2.11
Parent bin: RNA processing > pre-mRNA splicing > U2-type-intron-specific major spliceosome > U2 small nuclear ribonucleoprotein particle (snRNP)
Child terms with annotated genes: RNA processing > pre-mRNA splicing > U2-type-intron-specific major spliceosome > U2 small nuclear ribonucleoprotein particle (snRNP) > U2AF pre-RNA splicing auxiliary factor heterodimer > small subunit U2AF1/U2AF35 (5); RNA processing > pre-mRNA splicing > U2-type-intron-specific major spliceosome > U2 small nuclear ribonucleoprotein particle (snRNP) > U2AF pre-RNA splicing auxiliary factor heterodimer > large subunit U2AF2/U2AF65 (3)

RNA processing > pre-mRNA splicing > U2-type-intron-specific major spliceosome > U2 small nuclear ribonucleoprotein particle (snRNP) > U2AF pre-RNA splicing auxiliary factor heterodimer > small subunit U2AF1/U2AF35 (5):
- TWI77G0099
- TWI75G0350
- TWI77G0549
- TWI74G1116
- TWI56G0915

RNA processing > pre-mRNA splicing > U2-type-intron-specific major spliceosome > U2 small nuclear ribonucleoprotein particle (snRNP) > U2AF pre-RNA splicing auxiliary factor heterodimer > large subunit U2AF2/U2AF65 (3):
- TWI73G1274
- TWI38G0828
- TWI09G0181
